Hydrogen sulfide biosynthesis in Chitinophaga agri

Class: Sulfur metabolism. Proteins placed by automatic annotation (unreviewed entries).

Sub-pathway: sulfite from sulfate
Step 2 of 3: adenylyl-sulfate kinase (EC 2.7.1.25). Genes: cysC (GWR21_03055, A0A6B9Z8N5)
  adenosine 5'-phosphosulfate + ATP = 3'-phosphoadenylyl sulfate + ADP + H(+) [RHEA:24152]
